Taurine and hypotaurine metabolism in unclassified Bacteroides (metagenomic species pangenome msp_0118)
Subsystem of Gut microbiome atlas model msp_0118, a genome-scale metabolic model of unclassified Bacteroides (metagenomic species pangenome msp_0118). It holds 4 reactions.
The model file names no subsystems; reactions are grouped by the subsystem or pathway that their identifiers have in BiGG, VMH, KEGG or MetaCyc, so a group may be only a fragment of its pathway.

1. Acetyl-CoA:orthophosphate acetyltransferase (rxn00173), EC 2.3.1.8
   Phosphate + Acetyl-CoA + H+ <=> CoA + Acetylphosphate  (cytosol)

2. ATP:acetate phosphotransferase (rxn00225), EC 2.7.2.1, 2.7.2.15
   ADP + Acetylphosphate => ATP + Acetate + H+  (cytosol)

3. 3-Sulfoalanine carboxy-lyase (rxn01231), EC 4.1.1.15, 4.1.1.29
   H+ + L-Cysteate => CO2 + Taurine  (cytosol)

4. 3-Sulfino-L-alanine carboxy-lyase (rxn01784), EC 4.1.1.15, 4.1.1.29
   H+ + 3-Sulfinoalanine => CO2 + Hypotaurine  (cytosol)